Organism: Rattus norvegicus (translated from human by orthology)
Evidence: text mining, prediction, high-throughput screens or automatic expansion of pathway diagrams; not curated as such by hand

Text-mined or predicted regulation:
1. Transcription factors without a cited paper, each regulates transcription of [this gene product]: A0A8I5ZMQ8, E2f4, Esr1, Foxp1, Gata2, Mitf, Prdm14, Tfap2c [PAZAR, DoRothEA confidence D]; A6K2T4 [ENCODE-proximal, HOCOMOCO, ReMap, DoRothEA confidence C]; A6K7B1, Nr3c1 [ENCODE-proximal]; Egr1 [PAZAR, ReMap, DoRothEA confidence B]; Foxa1 [ENCODE-proximal, PAZAR, DoRothEA confidence D]; Maz [ARACNe-GTEx, ReMap, DoRothEA confidence C]; Mxi1 [ReMap, DoRothEA confidence D]; Myc [ENCODE-proximal, ReMap, DoRothEA confidence D]

Target: A0A8I5ZMU2
Identifier: A0A8I5ZMU2